A KEGG organism pathway
Organism: Cylindrospermum stagnale (Prokaryotes > Bacteria > Cyanobacteriota > Cylindrospermum)
Genes are placed on KEGG's reference pathway by orthology. The organism may not use every step.

[Reactions]
  Dolichyl phosphate D-mannose + [Protein]-L-serine <=> Dolichyl phosphate + G13027 (R07620, EC 2.4.1.109). Catalysed by dolichyl-phosphate-mannose-protein mannosyltransferase: Cylst_2263.
  UDP-N-acetyl-D-glucosamine + [Protein]-L-serine <=> UDP + G12573 (R09304, EC 2.4.1.255). Catalysed by protein O-GlcNAc transferase: Cylst_4469.

Name of this pathway: Other types of O-glycan biosynthesis - Cylindrospermum stagnale
KEGG pathway csg00514
Class: Metabolism > Glycan biosynthesis and metabolism
